DNA damage response > nucleotide excision repair (NER) > multi-functional TFIIh complex > CAK kinase module > cyclin-dependent kinase subunit
Cucumis sativus L., MapMan bin assignment (PLAZA 5.0)

Identifier: 14.6.3.1.3
Parent bin: DNA damage response > nucleotide excision repair (NER) > multi-functional TFIIh complex > CAK kinase module

Genes assigned to this bin (1):
- CsaV3_1G004160
